Pathway: Efferocytosis - Sphingomicrobium maritimum
KEGG pathway smat04148
Organism: Sphingomicrobium maritimum (Prokaryotes > Bacteria > Alphaproteobacteria > Sphingomicrobium)
Projected from a reference pathway through KEGG orthologs, so not all of it need apply to this organism.
Only part of this genome's gene assignments is listed here.
Class: Cellular Processes > Transport and catabolism

## Genes
- petA (WJT74_02870): ubiquinol-cytochrome c reductase iron-sulfur subunit [K00411; EC 7.1.1.8]
